Photosynthesis > photophosphorylation > photosystem II > repair and reassembly cycle > assembly factor (MET1)
Carica papaya, MapMan bin assignment (PLAZA 5.0)

Identifier: 1.1.1.4.7
Parent bin: Photosynthesis > photophosphorylation > photosystem II > repair and reassembly cycle

Genes assigned to this bin (1):
- Cpa.g.sc119.36
